glycogen biosynthesis II (from UDP-D-Glucose)

Organism: Solanum tuberosum
Source: PotatoCyc_SGN Gramene table (computationally predicted pathway/genome database)
The source copy stores no step order; order and directions below are inferred from shared metabolites.

Identifier: PWY-5067
Pathway class: Glycogen and Starch Biosynthesis
Evidence in the reference record: computational

Summary (from the reference record of this pathway):
General Background

Glycogen and starch, megadalton-sized glucose polymers, are the major reservoir of readily available energy and carbon compounds in most living organisms, ranging from the archaea, eubacteria and yeasts to the higher eukaryotes, including plants and animals. Only parasites seem to lack enzymes for the metabolism of these compounds [PMID 12175798].

The linkages between the glucose units in glycogen are comprised of approximately 90% α-1,4 linkages, with the remainder being α-1,6 branch glucosyl linkages. The average chain length is about 12 to 14 glucose units.

A key enzyme in the biosynthetic pathway is glycogen (or starch) synthase. Glycogen and starch synthases are classified in two large and distinct famillies: the mammalian and yeast enzymes utilize UDP-α-D-glucose as the glucosyl group donor (see glycogen biosynthesis II (from UDP-D-Glucose)), while bacterial and plant enzymes prefer ADP-α-D-glucose (see glycogen biosynthesis I (from ADP-D-Glucose) and starch biosynthesis). 

About This Pathway

In Saccharomyces cerevisiae, glycogen biosynthesis involves three processes: nucleation, elongation, and branching (also known as ramification) [PMID 11152943]. The formation of glycogen begins when either Glg1p or Glg2p uses UDP-glucose to self-glucosylate to produce a short alpha (1,4)-glucosyl chain covalently attached to one of their internal tyrosine residues [PMID 8900126]. After the self-glucosylation of Glg1p or Glg2p, glycogen synthase is able to extend the linear alpha (1,4)-glucosyl chains of glycogen by catalyzing the formation of alpha (1,4)-glucosidic bonds from UDP- glucose at the non-reducing ends [PMID 1908457]. Branches can be added into the glycogen molecule by Glc3p, which is the glycogen branching enzyme (EC:2.4.1.18) in S. cerevisiae [PMID 1634552]. No enzyme that releases the glycogen chain from Glg1p or Glg2p has been identified [PMID 11152943].

Thus far, none of the phenotypes seen in S. cerevisiae glycogen catabolism mutants correspond to the mammalian glycogen storage diseases associated with mutations in human genes involved in glycogen metabolism [PMID 11152943].

Reactions in order:
1. α-D-glucopyranose 1-phosphate + UTP + H+ <=> UDP-α-D-glucose + diphosphate (EC 2.7.7.64, 2.7.7.9; GLUC1PURIDYLTRANS-RXN)
   enzyme: UDP-glucose pyrophosphorylase, encoded by SGNU287111, SGNU268900
2. a glucosylated glycogenin <=> a glycogen (EC 2.4.1.18; RXN-7669)
   enzyme: BRANCHING ENZYME, encoded by SGNU273498, SGNU283026

Genes (4): SGNU287111, SGNU268900, SGNU273498, SGNU283026
